Organism: Oryza sativa Kitaake
Source: MapMan bin assignment (PLAZA 5.0)

Genes assigned to this bin (2):
- OsKitaake06g064600
- OsKitaake07g033300

MapMan bin: Secondary metabolism > phenolics > flavonoid biosynthesis > flavonol glycosides > flavonol-3-O-rhamnosyltransferase
Identifier: 9.2.2.7.2
Parent bin: Secondary metabolism > phenolics > flavonoid biosynthesis > flavonol glycosides
